Monobactam biosynthesis - Xanthomonas albilineans
KEGG pathway xal00261
Organism: Xanthomonas albilineans (Prokaryotes > Bacteria > other Gammaproteobacteria > Xanthomonas)
Genes are placed on KEGG's reference pathway by orthology. The organism may not use every step.
Class: Metabolism > Biosynthesis of other secondary metabolites

[Reactions]
  L-4-Hydroxyphenylglycine + L-Arginine + L-Serine => Nocardicin G. 5 ATP + 3 L-4-Hydroxyphenylglycine + L-Arginine + L-Serine + H2O <=> 5 AMP + 5 Diphosphate + Nocardicin G + L-4-Hydroxyphenylglycyl-L-arginine (R10880). Catalysed by MbtH protein: XALC_1065.
  L-Aspartate => 4-Phospho-L-aspartate. ATP + L-Aspartate <=> ADP + 4-Phospho-L-aspartate (R00480, EC 2.7.2.4). Catalysed by bifunctional aspartokinase / homoserine dehydrogenase 1: thrA (XALC_1240); bifunctional diaminopimelate decarboxylase / aspartate kinase: XALC_1038.
  Sulfate => Adenylyl sulfate. ATP + Sulfate <=> Diphosphate + Adenylyl sulfate (R00529, EC 2.7.7.4). Catalysed by bifunctional enzyme CysN/CysC: CysN (XALC_2296); sulfate adenylyltransferase subunit 2: XALC_2297.
  Pyruvate + L-Aspartate 4-semialdehyde => (2S,4S)-4-Hydroxy-2,3,4,5-tetrahydrodipicolinate. L-Aspartate 4-semialdehyde + Pyruvate <=> (2S,4S)-4-Hydroxy-2,3,4,5-tetrahydrodipicolinate + H2O (R10147, EC 4.3.3.7). Catalysed by 4-hydroxy-tetrahydrodipicolinate synthase: dapA (XALC_1184).
  (2S,4S)-4-Hydroxy-2,3,4,5-tetrahydrodipicolinate => 2,3,4,5-Tetrahydrodipicolinate. 2,3,4,5-Tetrahydrodipicolinate + NAD+ + H2O <=> (2S,4S)-4-Hydroxy-2,3,4,5-tetrahydrodipicolinate + NADH + H+ (R04198, EC 1.17.1.8). Catalysed by 4-hydroxy-tetrahydrodipicolinate reductase: dapB (XALC_1337).
  (2S,4S)-4-Hydroxy-2,3,4,5-tetrahydrodipicolinate => 2,3,4,5-Tetrahydrodipicolinate. 2,3,4,5-Tetrahydrodipicolinate + NADP+ + H2O <=> (2S,4S)-4-Hydroxy-2,3,4,5-tetrahydrodipicolinate + NADPH + H+ (R04199, EC 1.17.1.8). Catalysed by 4-hydroxy-tetrahydrodipicolinate reductase: dapB.
  L-Tyrosine + 4-Hydroxyphenylglyoxylate => L-4-Hydroxyphenylglycine + 3-(4-Hydroxyphenyl)pyruvate. 4-Hydroxyphenylglyoxylate + L-Tyrosine <=> L-4-Hydroxyphenylglycine + 3-(4-Hydroxyphenyl)pyruvate (R06626, EC 2.6.1.103). Catalysed by (S)-3,5-dihydroxyphenylglycine transaminase: XALC_1062.

[Other genes on the map]
  asd (XALC_0981): probable aspartate-semialdehyde dehydrogenase (asa dehydrogenase) (asadh) protein [K00133; EC 1.2.1.11]
